Nicotinate and nicotinamide metabolism in Methanolacinia petrolearia DSM 11571
Subsystem of KBase model GCF_000147875.1, a genome-scale metabolic model of Methanolacinia petrolearia DSM 11571. It holds 12 reactions and 10 genes.
The model file names no subsystems; reactions are grouped by the subsystem or pathway that their identifiers have in BiGG, VMH, KEGG or MetaCyc, so a group may be only a fragment of its pathway.

1. Nicotinamide ribonucleotide phosphohydrolase (rxn01670_c0), EC 3.1.3.5
   H2O + Nicotinamide ribonucleotide => Phosphate + N-Ribosylnicotinamide  (cytosol)
   Genes: MPET_RS05405 and MPET_RS05410

2. L-aspartate:NAD+ oxidoreductase (deaminating) (rxn05119_c0), EC 1.4.1.21
   NAD + L-Aspartate => NADH + 2 H+ + Iminoaspartate  (cytosol)
   Genes: nadX [MPET_RS13680]

3. glycerone phosphate:iminosuccinate alkyltransferase (cyclizing) (rxn02988_c0), EC 2.5.1.72
   Glycerone-phosphate + Iminoaspartate => 2 H2O + Phosphate + Quinolinate  (cytosol)
   Genes: nadA [MPET_RS13685]

4. Nicotinate-nucleotide:pyrophosphate phosphoribosyltransferase (carboxylating) (rxn02402_c0), EC 2.4.2.19
   H+ + PRPP + Quinolinate => CO2 + PPi + Nicotinate ribonucleotide  (cytosol)
   Genes: nadC [MPET_RS13690]

5. Nicotinate D-ribonucleotide phosphohydrolase (rxn02400_c0), EC 3.1.3.5
   H2O + Nicotinate ribonucleotide => Phosphate + Nicotinate D-ribonucleoside  (cytosol)
   Genes: MPET_RS05405 and MPET_RS05410

6. Nicotinate D-ribonucleotide:diphosphate phosphoribosyltransferase (rxn01265_c0), EC 2.4.2.11
   PPi + Nicotinate ribonucleotide <=> PRPP + Niacin  (cytosol)
   Genes: MPET_RS04210

7. Deamino-NAD+ nucleotidohydrolase (rxn02154_c0), EC 3.6.1.22, 3.6.1.9
   AMP + 2 H+ + Nicotinate ribonucleotide => H2O + Deamido-NAD  (cytosol)

8. Deamido-NAD+:L-glutamine amido-ligase (AMP-forming) (rxn00190_c0), EC 6.3.5.1
   H2O + ATP + L-Glutamine + Deamido-NAD => NAD + PPi + AMP + L-Glutamate + 2 H+  (cytosol)
   Genes: MPET_RS06910

9. deamido-NAD+:ammonia ligase (AMP-forming) (rxn00138_c0), EC 6.3.1.5, 6.3.5.1
   ATP + NH3 + Deamido-NAD => NAD + PPi + AMP + 2 H+  (cytosol)
   Genes: MPET_RS13090 and MPET_RS06910

10. ATP:nicotinamide-nucleotide adenylyltransferase (rxn00105_c0), EC 2.7.7.1, 2.7.7.18
   ATP + Nicotinamide ribonucleotide <=> NAD + PPi  (cytosol)
   Genes: MPET_RS11960

11. L-aspartate:NADP+ oxidoreductase (deaminating) (rxn05117_c0), EC 1.4.1.21
   NADP + L-Aspartate => NADPH + 2 H+ + Iminoaspartate  (cytosol)
   Genes: nadX [MPET_RS13680]

12. ATP:NAD+ 2'-phosphotransferase (rxn00077_c0), EC 2.7.1.23
   ATP + NAD <=> NADP + ADP + H+  (cytosol)
   Genes: MPET_RS06315

Genes: nadA, MPET_RS05405, MPET_RS05410, MPET_RS06910, nadX, nadC, MPET_RS11960, MPET_RS04210, MPET_RS06315, MPET_RS13090